# Fezf2
Organism: Rattus norvegicus (translated from human by orthology)
Identifier: A6K089

Regulation collected from pathway and interaction resources:
1. Tbr1 represses transcription of Fezf2 [ExTRI, Pavlidis2021, SIGNOR; PMID 21228164, 21285371]
2. Pax6 (Paired box protein Pax-6) represses transcription of Fezf2 [Pavlidis2021; PMID 26138486]